Methionine biosynthesis in Hyphococcus flavus MCCC 1K03223

Genome GCF_028748065.1 (Alphaproteobacteria); 6 of 10 orthologous groups present.

- ThrA, Homoserine dehydrogenase (COG0460; EC 1.1.1.3): PUV54_RS12885 (WP_274492672.1, 347 aa)
- MetC, Cystathionine gamma-synthase (COG0626; EC 2.5.1.48): PUV54_RS01270 (WP_274493703.1, 433 aa), PUV54_RS02070 (WP_274493859.1, 415 aa), PUV54_RS09985 (WP_274492084.1, 389 aa), PUV54_RS12880 (WP_274492671.1, 403 aa), PUV54_RS14330 (WP_274492951.1, 387 aa)
- MET2, Homoserine O-acetyltransferase (COG2021; EC 2.3.1.31): PUV54_RS12875 (WP_274492670.1, 331 aa), PUV54_RS15380 (WP_274493205.1, 360 aa)
- MetH1, Methionine synthase I (cobalamin-dependent), methyltransferase domain (COG0646; EC 2.1.1.13): PUV54_RS16560 (WP_274493453.1, 297 aa)
- MetH2, Methionine synthase I, cobalamin-binding domain (COG1410; EC 2.1.1.13): PUV54_RS16555 (WP_274493452.1, 883 aa)
- MetK, S-adenosylmethionine synthetase (COG0192; EC 2.5.1.6): PUV54_RS05575 (WP_274494604.1, 406 aa)
Not found in this genome: MetA (COG1897), MET17 (COG2873), MetE (COG0620), MetK2 (COG1812)
